Putrescine biosynthesis via L-ornithine pathway in Ostreococcus tauri

Class: Amine and polyamine biosynthesis. Proteins placed by automatic annotation (unreviewed entries).

Sub-pathway: putrescine from L-ornithine
Step 1 of 1: ornithine decarboxylase (EC 4.1.1.17). Genes: OT_ostta04g03960 (A0A090M096)
  L-ornithine + H(+) = putrescine + CO2 [RHEA:22964]
